Methylglyoxal Degradation IV (SMP0531665)

Organism: Prevotella bivia DSM 20514
Category: Metabolite Pathway / Metabolic
Propagated by homology from SMP0002090

Summary:
Methylglyoxal, also known as pyruvaldehyde, is a cytotoxic compound derived from pyruvic acid. In E. coli, there are at least eight pathways that are responsible for the detoxification of methylglyoxal. The first reaction in this pathway is the reduction of pyruvaldehyde to (S)-lactaldehyde, along with the cofactor NADH, catalyzed by 2,5-diketo-D-gluconic acid reductase subunits A and B. Following this, (S)-lactaldehyde is dehydrogenated into L-lactic acid by the lactaldehyde dehydrogenase enzyme, also using NAD as a cofactor. Finally, L-lactic acid is converted to pyruvic acid by L-lactate dehydrogenase in a reaction involving the reduction of an electron acceptor. Pyruvic acid is then used in glycolysis and pyruvate dehydrogenase pathways.

Proteins:
Isocitrate dehydrogenase [NADP]; Inosine-5'-monophosphate dehydrogenase; Pyruvate dehydrogenase

Genes in the diagram:
PrebiDRAFT_1307, PrebiDRAFT_1152, PrebiDRAFT_1865, guaB

Compounds and other labels in the diagram:
(S)-lactaldehyde; Hydrogen Ion; L-Lactic acid; L-Threonine; NAD; NADH; NADP; NADPH; oxidized electron acceptor; Pyruvaldehyde; Pyruvic acid; Reduced acceptor; Water